L-histidine degradation into L-glutamate in Streptomyces rubellomurinus

Class: Amino-acid degradation. Proteins placed by automatic annotation (unreviewed entries).

Sub-pathway: N-formimidoyl-L-glutamate from L-histidine
Step 1 of 3: histidine ammonia-lyase (EC 4.3.1.3). Genes: VM95_07945 (A0A0F2TJT4)
  L-histidine = trans-urocanate + NH4(+) [RHEA:21232]
Step 2 of 3: urocanate hydratase (EC 4.2.1.49). Genes: hutU (VM95_07925, A0A0F2TJ52)
  4-imidazolone-5-propanoate = trans-urocanate + H2O [RHEA:13101]
Step 3 of 3: imidazolonepropionase (EC 3.5.2.7). Genes: hutI (VM95_07910, A0A0F2TH20)
  4-imidazolone-5-propanoate + H2O = N-formimidoyl-L-glutamate [RHEA:23660]
